Pathway: Pyrimidine metabolism - Streptomyces yangpuensis
KEGG pathway syan00240
Organism: Streptomyces yangpuensis (Prokaryotes > Bacteria > Actinomycetota > Streptomyces)
Projected from a reference pathway through KEGG orthologs, so not all of it need apply to this organism.
Class: Metabolism > Nucleotide metabolism

Pyrimidine deoxyribonucleotide biosynthesis, UDP => dTTP (module M00938, complete in this genome):
1. UDP => dUDP. dUDP + Thioredoxin disulfide + H2O <=> Thioredoxin + UDP (R02018, EC 1.17.4.1). Catalysed by ribonucleoside-diphosphate reductase alpha chain: NRK68_22760, NRK68_25570; ribonucleoside-diphosphate reductase beta chain: NRK68_22755.
2. dUDP <=> dUTP. ATP + dUDP <=> ADP + dUTP (R02331, EC 2.7.4.6). Catalysed by nucleoside-diphosphate kinase: ndk (NRK68_11760).
3. dUTP => dUMP. dUTP + H2O <=> dUMP + Diphosphate (R02100, EC 3.6.1.23). Catalysed by dUTP diphosphatase: dut (NRK68_25945).
4. dUMP => dTMP. 5,10-Methylenetetrahydrofolate + dUMP + NADPH + H+ <=> Tetrahydrofolate + dTMP + NADP+ (R06613, EC 2.1.1.148). Catalysed by thymidylate synthase (FAD): thyX (NRK68_25235).
5. dTMP => dTDP. ATP + dTMP <=> ADP + dTDP (R02094, EC 2.7.4.9). Catalysed by dTMP kinase: tmk (NRK68_18440).
6. dTDP <=> dTTP. ATP + dTDP <=> ADP + dTTP (R02093, EC 2.7.4.6). Catalysed by nucleoside-diphosphate kinase: ndk.

Pyrimidine ribonucleotide biosynthesis, UMP => UDP/UTP,CDP/CTP (module M00052, complete in this genome):
1. UMP <=> UDP. ATP + UMP <=> ADP + UDP (R00158, EC 2.7.4.22). Catalysed by uridylate kinase: pyrH (NRK68_24850).
2. UDP <=> UTP. ATP + UDP <=> ADP + UTP (R00156, EC 2.7.4.6). Catalysed by nucleoside-diphosphate kinase: ndk.
3. UTP => CTP. ATP + UTP + Ammonia <=> ADP + Orthophosphate + CTP (R00571, EC 6.3.4.2). Catalysed by CTP synthase: NRK68_07935. Alternatively: ATP + UTP + L-Glutamine + H2O <=> ADP + Orthophosphate + CTP + L-Glutamate (R00573, EC 6.3.4.2). Catalysed by CTP synthase: NRK68_07935.
4. CTP <=> CDP. ATP + CDP <=> ADP + CTP (R00570, EC 2.7.4.6). Catalysed by nucleoside-diphosphate kinase: ndk.

Deoxyribonucleotide biosynthesis, ADP/GDP/CDP/UDP => dATP/dGTP/dCTP/dUTP (module M00053, complete in this genome):
1. ADP => dADP. dADP + Thioredoxin disulfide + H2O <=> Thioredoxin + ADP (R02017, EC 1.17.4.1). Catalysed by ribonucleoside-diphosphate reductase alpha chain: NRK68_22760, NRK68_25570; ribonucleoside-diphosphate reductase beta chain: NRK68_22755.
2. dADP => dATP. ATP + dADP <=> ADP + dATP (R01137, EC 2.7.4.6). Catalysed by nucleoside-diphosphate kinase: ndk.
3. New starting compound: GDP => dGDP. dGDP + Thioredoxin disulfide + H2O <=> GDP + Thioredoxin (R02019, EC 1.17.4.1). Catalysed by ribonucleoside-diphosphate reductase alpha chain: NRK68_22760, NRK68_25570; ribonucleoside-diphosphate reductase beta chain: NRK68_22755.
4. dGDP => dGTP. ATP + dGDP <=> ADP + dGTP (R01857, EC 2.7.4.6). Catalysed by nucleoside-diphosphate kinase: ndk.
5. New starting compound: CDP => dCDP. dCDP + Thioredoxin disulfide + H2O <=> Thioredoxin + CDP (R02024, EC 1.17.4.1). Catalysed by ribonucleoside-diphosphate reductase alpha chain: NRK68_22760, NRK68_25570; ribonucleoside-diphosphate reductase beta chain: NRK68_22755.
6. dCDP <=> dCTP. ATP + dCDP <=> ADP + dCTP (R02326, EC 2.7.4.6). Catalysed by nucleoside-diphosphate kinase: ndk.
7. New starting compound: UDP => dUDP. Reaction R02018 (NRK68_22760, NRK68_25570, NRK68_22755), as in step 1 of module M00938.
8. dUDP <=> dUTP. Reaction R02331 (ndk), as in step 2 of module M00938.

De novo pyrimidine biosynthesis, glutamine (+ PRPP) => UMP (module M00051, partly present):
1. L-Glutamine => Carbamoyl phosphate. 2 ATP + L-Glutamine + HCO3- + H2O <=> 2 ADP + Orthophosphate + L-Glutamate + Carbamoyl phosphate (R00575, EC 6.3.5.5). Catalysed by carbamoyl-phosphate synthase large subunit: carB (NRK68_06520); carbamoyl-phosphate synthase small subunit: carA (NRK68_06525).
2. Carbamoyl phosphate => N-Carbamoyl-L-aspartate. Carbamoyl phosphate + L-Aspartate <=> Orthophosphate + N-Carbamoyl-L-aspartate (R01397, EC 2.1.3.2). Catalysed by aspartate carbamoyltransferase catalytic subunit: NRK68_06540.
3. N-Carbamoyl-L-aspartate <=> (S)-Dihydroorotate. (S)-Dihydroorotate + H2O <=> N-Carbamoyl-L-aspartate (R01993, EC 3.5.2.3). Catalysed by dihydroorotase: NRK68_06535.
4. (S)-Dihydroorotate <=> Orotate. (S)-Dihydroorotate + Quinone <=> Orotate + Hydroquinone (R01868, EC 1.3.5.2). Catalysed by dihydroorotate dehydrogenase: NRK68_06515.
5. Orotate + 5-Phospho-alpha-D-ribose 1-diphosphate <=> Orotidine 5'-phosphate. Orotidine 5'-phosphate + Diphosphate <=> Orotate + 5-Phospho-alpha-D-ribose 1-diphosphate (R01870, EC 2.4.2.10). Catalysed by orotate phosphoribosyltransferase: pyrE (NRK68_18020).
6. Orotidine 5'-phosphate => UMP. Orotidine 5'-phosphate <=> UMP + CO2 (R00965, EC 4.1.1.23). Catalysed by orotidine-5'-phosphate decarboxylase: pyrF (NRK68_06510).

Pyrimidine degradation, uracil => beta-alanine, thymine => 3-aminoisobutanoate (module M00046, partly present):
1. Uracil <=> 5,6-Dihydrouracil. Reaction R00978 or R00977. No gene is listed for this step.
2. 5,6-Dihydrouracil <=> 3-Ureidopropionate. 5,6-Dihydrouracil + H2O <=> 3-Ureidopropionate (R02269, EC 3.5.2.2). Catalysed by dihydropyrimidinase: hydA (NRK68_27950).
3. 3-Ureidopropionate => beta-Alanine. 3-Ureidopropionate + H2O <=> beta-Alanine + CO2 + Ammonia (R00905, EC 3.5.1.6). Catalysed by beta-ureidopropionase: NRK68_27940; beta-ureidopropionase / N-carbamoyl-L-amino-acid hydrolase: NRK68_13575, NRK68_35710.
4. New starting compound: Thymine <=> (R)-5,6-Dihydrothymine. Reaction R01415 or R11026. No gene is listed for this step.
5. (R)-5,6-Dihydrothymine <=> (R)-3-Ureidoisobutyrate. (R)-5,6-Dihydrothymine + H2O <=> (R)-3-Ureidoisobutyrate (R03055, EC 3.5.2.2). Catalysed by dihydropyrimidinase: hydA.
6. (R)-3-Ureidoisobutyrate => (R)-3-Amino-2-methylpropanoate. (R)-3-Ureidoisobutyrate + H2O <=> (R)-3-Amino-2-methylpropanoate + CO2 + Ammonia (R04666, EC 3.5.1.6). Catalysed by beta-ureidopropionase: NRK68_27940; beta-ureidopropionase / N-carbamoyl-L-amino-acid hydrolase: NRK68_13575, NRK68_35710.

Further reactions:
3-Oxopropanoate => 3-Hydroxypropanoate. 3-Hydroxypropanoate + NADP+ <=> 3-Oxopropanoate + NADPH + H+ (R09289, EC 1.1.1.-). Catalysed by 3-hydroxypropanoate dehydrogenase: NRK68_21790.
Uracil => UMP. UMP + Diphosphate <=> Uracil + 5-Phospho-alpha-D-ribose 1-diphosphate (R00966, EC 2.4.2.9). Catalysed by uracil phosphoribosyltransferase: upp (NRK68_16370); pyrimidine operon attenuation protein / uracil phosphoribosyltransferase: pyrR (NRK68_06545).
UMP => Uridine. UMP + H2O <=> Uridine + Orthophosphate (R00963, EC 3.1.3.5). Catalysed by 5'-nucleotidase: NRK68_15765, NRK68_30705; 5'-nucleotidase: NRK68_12655.
Uracil <=> Pseudouridine 5'-phosphate. Uracil + D-Ribose 5-phosphate <=> Pseudouridine 5'-phosphate + H2O (R01055, EC 4.2.1.70). Catalysed by pseudouridylate synthase: NRK68_08755.
Uridine => Uracil. Uridine + H2O <=> Uracil + D-Ribose (R01080, EC 3.2.2.3). Catalysed by inosine/uridine nucleosidase: NRK68_29610.
dUMP => dUDP. ATP + dUMP <=> ADP + dUDP (R02098, EC 2.7.4.9). Catalysed by dTMP kinase: tmk.
dUMP => Deoxyuridine. dUMP + H2O <=> Deoxyuridine + Orthophosphate (R02102, EC 3.1.3.5). Catalysed by 5'-nucleotidase: NRK68_15765, NRK68_30705; 5'-nucleotidase: NRK68_12655.
Deoxyuridine => dUMP. ATP + Deoxyuridine <=> ADP + dUMP (R02099, EC 2.7.1.21). Catalysed by thymidine kinase: NRK68_25765.
Deoxyuridine <=> Uracil. Deoxyuridine + Orthophosphate <=> Uracil + 2-Deoxy-D-ribose 1-phosphate (R02484, EC 2.4.2.4). Catalysed by thymidine phosphorylase: NRK68_20985.
dTMP => Thymidine. dTMP + H2O <=> Thymidine + Orthophosphate (R01569, EC 3.1.3.5). Catalysed by 5'-nucleotidase: NRK68_15765, NRK68_30705; 5'-nucleotidase: NRK68_12655.
Thymidine => dTMP. ATP + Thymidine <=> ADP + dTMP (R01567, EC 2.7.1.21). Catalysed by thymidine kinase: NRK68_25765.
Thymidine <=> Thymine + 2-Deoxy-D-ribose 1-phosphate. Thymidine + Orthophosphate <=> Thymine + 2-Deoxy-D-ribose 1-phosphate (R01570, EC 2.4.2.4). Catalysed by thymidine phosphorylase: NRK68_20985.
dTTP => dTMP. dTTP + H2O <=> dTMP + Diphosphate (R11323, EC 3.6.1.-). Catalysed by nucleoside triphosphate pyrophosphatase: NRK68_21155.
UTP => UMP. UTP + H2O <=> UMP + Diphosphate (R00662, EC 3.6.1.-). Catalysed by nucleoside triphosphate pyrophosphatase: NRK68_21155.
CTP => CMP. CTP + H2O <=> CMP + Diphosphate (R00515, EC 3.6.1.-). Catalysed by nucleoside triphosphate pyrophosphatase: NRK68_21155.
Cytosine => Uracil. Cytosine + H2O <=> Uracil + Ammonia (R00974, EC 3.5.4.1). Catalysed by cytosine/creatinine deaminase: codA (NRK68_18210), NRK68_19975.
CMP => Cytidine. CMP + H2O <=> Cytidine + Orthophosphate (R00511, EC 3.1.3.5). Catalysed by 5'-nucleotidase: NRK68_15765, NRK68_30705; 5'-nucleotidase: NRK68_12655.
CMP <=> CDP. ATP + CMP <=> ADP + CDP (R00512, EC 2.7.4.25). Catalysed by CMP/dCMP kinase: cmk (NRK68_07840).
dCMP => Deoxycytidine. dCMP + H2O <=> Deoxycytidine + Orthophosphate (R01664, EC 3.1.3.5). Catalysed by 5'-nucleotidase: NRK68_15765, NRK68_30705; 5'-nucleotidase: NRK68_12655.
dCMP <=> dCDP. ATP + dCMP <=> ADP + dCDP (R01665, EC 2.7.4.25). Catalysed by CMP/dCMP kinase: cmk.
2'-Deoxy-5-hydroxymethylcytidine-5'-diphosphate => 2'-Deoxy-5-hydroxymethylcytidine-5'-triphosphate. 2'-Deoxy-5-hydroxymethylcytidine-5'-diphosphate + ATP <=> 2'-Deoxy-5-hydroxymethylcytidine-5'-triphosphate + ADP (R00139, EC 2.7.4.6). Catalysed by nucleoside-diphosphate kinase: ndk.
Deoxycytidine => Deoxyuridine. Deoxycytidine + H2O <=> Deoxyuridine + Ammonia (R02485, EC 3.5.4.5). Catalysed by cytidine deaminase: NRK68_20980.
dCTP => dUTP. dCTP + H2O <=> dUTP + Ammonia (R02325, EC 3.5.4.13). Catalysed by dCTP deaminase: dcd (NRK68_17910).
Cytidine => Uridine. Cytidine + H2O <=> Uridine + Ammonia (R01878, EC 3.5.4.5). Catalysed by cytidine deaminase: NRK68_20980.
5-Methylcytosine => Thymine. 5-Methylcytosine + H2O <=> Thymine + Ammonia (R01411, EC 3.5.4.1). Catalysed by cytosine/creatinine deaminase: codA, NRK68_19975.
2',3'-Cyclic UMP => 3'-UMP. 2',3'-Cyclic UMP + H2O <=> 3'-UMP (R03538, EC 3.1.4.16). Catalysed by 2',3'-cyclic-nucleotide 2'-phosphodiesterase / 3'-nucleotidase: NRK68_08950.
3'-UMP => Uridine. 3'-UMP + H2O <=> Uridine + Orthophosphate (R01877, EC 3.1.3.6). Catalysed by 2',3'-cyclic-nucleotide 2'-phosphodiesterase / 3'-nucleotidase: NRK68_08950.
2',3'-Cyclic CMP => 3'-CMP. 2',3'-Cyclic CMP + H2O <=> 3'-CMP (R03929, EC 3.1.4.16). Catalysed by 2',3'-cyclic-nucleotide 2'-phosphodiesterase / 3'-nucleotidase: NRK68_08950.
3'-CMP => Cytidine. 3'-CMP + H2O <=> Cytidine + Orthophosphate (R02370, EC 3.1.3.6). Catalysed by 2',3'-cyclic-nucleotide 2'-phosphodiesterase / 3'-nucleotidase: NRK68_08950.

Modules complete in this genome:
Pyrimidine ribonucleotide biosynthesis, UMP => UDP/UTP,CDP/CTP (M00052)
Deoxyribonucleotide biosynthesis, ADP/GDP/CDP/UDP => dATP/dGTP/dCTP/dUTP (M00053)
Pyrimidine deoxyribonucleotide biosynthesis, UDP => dTTP (M00938)
